# Protein homeostasis > ubiquitin-proteasome system > ubiquitin-fold protein deconjugation > UFM deconjugation

Organism: Vaccinium macrocarpon
Source: MapMan bin assignment (PLAZA 5.0)

Protein homeostasis > ubiquitin-proteasome system > ubiquitin-fold protein deconjugation > UFM deconjugation > UFM1-specific protease (1):
vmacro16696

Identifier: 19.2.3.4
Parent bin: Protein homeostasis > ubiquitin-proteasome system > ubiquitin-fold protein deconjugation
Child terms with annotated genes: Protein homeostasis > ubiquitin-proteasome system > ubiquitin-fold protein deconjugation > UFM deconjugation > UFM1-specific protease (1)
